MapMan bin: RNA biosynthesis > transcriptional regulation > NF-Y transcription factor complex > component NF-YB
Species: Ananas comosus
Database: MapMan bin assignment (PLAZA 5.0)
Identifier: 15.5.49.2
Parent bin: RNA biosynthesis > transcriptional regulation > NF-Y transcription factor complex

Genes assigned to this bin (9):
Aco000890, Aco002298, Aco002436, Aco003074, Aco005495, Aco007032, Aco012432, Aco012458, LOC109705489
